# Sulfur relay system - Filimonas lacunae
KEGG pathway fln04122
Organism: Filimonas lacunae (Prokaryotes > Bacteria > Bacteroidota > Filimonas)
The steps and any description are KEGG's general ones. This genome's genes are matched to them by orthology.
Class: Genetic Information Processing > Folding, sorting and degradation

Interactions and regulation (reference wiring, genes placed by orthology)
  Key: -> activation, -| inhibition, => induced expression, =| repressed expression, --- binding, -+- dissociation, ..> indirect effect, -/- lost interaction, ... state change.
  FLA_3056 [moaD] --- FLA_5232 [moeZR]/FLA_3057 [moeZR]
  FLA_3056 [moaD] -> FLA_3058 [MOCS2B]
  FLA_1804 [iscS]/FLA_5047 [iscS] -> FLA_5232 [moeZR]/FLA_3057 [moeZR]

Genes
  FLA_1804: cysteine desulfurase [K04487; EC 2.8.1.7]
  FLA_5047: cysteine desulfurase, IscS subfamily [K04487; EC 2.8.1.7]
  FLA_0581: tRNA-specific 2-thiouridylase MnmA [K00566; EC 2.8.1.13]
  FLA_3058: molybdenum cofactor biosynthesis protein MoaE [K03635; EC 2.8.1.12]
  FLA_3053: molybdenum cofactor biosynthesis protein MoaA [K03639; EC 4.1.99.22]
  FLA_3056: hypothetical protein [K03636]
  FLA_5232: sulfur carrier protein adenylyltransferase ThiF [K21147; EC 2.7.7.80, 2.7.7.-, 2.8.1.11, 2.8.1.-]
  FLA_3057: sulfur carrier protein adenylyltransferase ThiF [K21147; EC 2.7.7.80, 2.7.7.-, 2.8.1.11, 2.8.1.-]
  FLA_5226: hypothetical protein [K03154]
